phaeogem Hapterophycus canaliculatus MALE: L-isoleucine biosynthesis III
Organism: Hapterophycus canaliculatus
4 reactions and 21 genes.

reaction | equation | compartment | EC | gene rule | PMID
ACETOOHBUTSYN-RXN: 2-aceto-2-hydroxy-butyrate synthase | H+ + pyruvate + 2-oxobutanoate => (S)-2-aceto-2-hydroxybutanoate + CO2 | cytosol | - | (H_canaliculatus_M_contigs28264_1_1) or (H_canaliculatus_M_contigs2_2_1) or (H_canaliculatus_M_contigs70886_1_1) | -
ACETOOHBUTREDUCTOISOM-RXN: ketol-acid reductoisomerase (2-Acetolactate) | H+ + (S)-2-aceto-2-hydroxybutanoate + NADPH => (R)-2,3-dihydroxy-3-methylpentanoate + NADP+ | cytosol | - | (H_canaliculatus_M_contigs383_2_1) or (H_canaliculatus_M_contigs76959_1_1) or (H_canaliculatus_M_contigs18545_1_1) or (H_canaliculatus_M_contigs18545_1_1 and H_canaliculatus_M_contigs19246_1_1) or (H_canaliculatus_M_contigs11001_1_1) or (H_canaliculatus_M_contigs19246_1_1) or (H_canaliculatus_M_contigs48556_1_1 and H_canaliculatus_M_contigs19246_1_1 and H_canaliculatus_M_contigs76959_1_1 and H_canaliculatus_M_contigs18545_1_1 and H_canaliculatus_M_contigs11001_1_1) or (H_canaliculatus_M_contigs48556_1_1 and H_canaliculatus_M_contigs11001_1_1) | -
DIHYDROXYMETVALDEHYDRAT-RXN: 2,3-Dihydroxy-3-methylvalerate dehydratase | (R)-2,3-dihydroxy-3-methylpentanoate => (3S)-3-methyl-2-oxopentanoate + H2O | cytosol | - | (H_canaliculatus_M_contigs27896_1_1 and H_canaliculatus_M_contigs8788_1_1) or (H_canaliculatus_M_contigs33871_1_1 and H_canaliculatus_M_contigs40745_1_1 and H_canaliculatus_M_contigs33871_2_1) or (H_canaliculatus_M_contigs40745_1_1) or (H_canaliculatus_M_contigs8788_1_1) or (H_canaliculatus_M_contigs27896_1_1) | -
BRANCHED-CHAINAMINOTRANSFERILEU-RXN: L-Isoleucine:2-oxoglutarate aminotransferase | L-isoleucine + 2-oxoglutarate <=> L-glutamate + (3S)-3-methyl-2-oxopentanoate | cytosol | - | (H_canaliculatus_M_contigs12427_1_1 and H_canaliculatus_M_contigs5220_1_1) or (H_canaliculatus_M_contigs4692_1_1) or (H_canaliculatus_M_contigs9848_1_1) or (H_canaliculatus_M_contigs8355_1_1) or (H_canaliculatus_M_contigs12427_1_1) or (H_canaliculatus_M_contigs5220_1_1) or (H_canaliculatus_M_contigs17229_1_1) or (H_canaliculatus_M_contigs12427_1_1 and H_canaliculatus_M_contigs5220_1_1 and H_canaliculatus_M_contigs17229_1_1) or (H_canaliculatus_M_contigs9848_1_1 and H_canaliculatus_M_contigs8355_1_1) or (H_canaliculatus_M_contigs60714_1_1) | -

Genes: H_canaliculatus_M_contigs383_2_1, H_canaliculatus_M_contigs76959_1_1, H_canaliculatus_M_contigs18545_1_1, H_canaliculatus_M_contigs19246_1_1, H_canaliculatus_M_contigs11001_1_1, H_canaliculatus_M_contigs48556_1_1, H_canaliculatus_M_contigs28264_1_1, H_canaliculatus_M_contigs2_2_1, H_canaliculatus_M_contigs70886_1_1, H_canaliculatus_M_contigs12427_1_1, H_canaliculatus_M_contigs5220_1_1, H_canaliculatus_M_contigs4692_1_1, H_canaliculatus_M_contigs9848_1_1, H_canaliculatus_M_contigs8355_1_1, H_canaliculatus_M_contigs17229_1_1, H_canaliculatus_M_contigs60714_1_1, H_canaliculatus_M_contigs27896_1_1, H_canaliculatus_M_contigs8788_1_1, H_canaliculatus_M_contigs33871_1_1, H_canaliculatus_M_contigs40745_1_1, H_canaliculatus_M_contigs33871_2_1